MapMan bin: Multi-process regulation > TOR (Target Of Rapamycin) signalling > TOR kinase substrates > TOR-dependent ribosomal protein S6 kinase (S6K)
Species: Brachypodium distachyon
Database: MapMan bin assignment (PLAZA 5.0)
Identifier: 27.10.2.1
Parent bin: Multi-process regulation > TOR (Target Of Rapamycin) signalling > TOR kinase substrates

Genes assigned to this bin (2):
- LOC100827308 (serine/threonine-protein kinase AtPK2/AtPK19)
- LOC100828359 (serine/threonine-protein kinase AtPK2/AtPK19)
